Glycolysis in Enterococcus saigonensis

Class: Carbohydrate degradation. Proteins placed by automatic annotation (unreviewed entries).

Sub-pathway: D-glyceraldehyde 3-phosphate and glycerone phosphate from D-glucose
Step 2 of 4: glucose-6-phosphate isomerase (EC 5.3.1.9). Genes: pgi (EsVE80_16170, A0A679IQ96)
  alpha-D-glucose 6-phosphate = beta-D-fructose 6-phosphate [RHEA:11816]
Step 3 of 4: 6-phosphofructokinase (EC 2.7.1.11). Genes: pfkA (EsVE80_15950, A0A679IJ08)
  beta-D-fructose 6-phosphate + ATP = beta-D-fructose 1,6-bisphosphate + ADP + H(+) [RHEA:16109]

Sub-pathway: D-glyceraldehyde 3-phosphate from glycerone phosphate
Step 1 of 1: triose-phosphate isomerase (EC 5.3.1.1). Genes: tpiA (EsVE80_17230, A0A679ID09)
  D-glyceraldehyde 3-phosphate = dihydroxyacetone phosphate [RHEA:18585]

Sub-pathway: pyruvate from D-glyceraldehyde 3-phosphate
Step 2 of 5: phosphoglycerate kinase (EC 2.7.2.3). Genes: pgk (EsVE80_17240, A0A679IN07)
  (2R)-3-phosphoglycerate + ATP = (2R)-3-phospho-glyceroyl phosphate + ADP [RHEA:14801]
Step 3 of 5: phosphoglycerate mutase (2,3-diphosphoglycerate-dependent) (EC 5.4.2.11); phosphoglycerate mutase (2,3-diphosphoglycerate-independent) (EC 5.4.2.12). Genes: gpmA3 (EsVE80_11710, A0A679I7S9), gpmA (EsVE80_23230, A0A679IEP4)
  (2R)-2-phosphoglycerate = (2R)-3-phosphoglycerate [RHEA:15901]
Step 4 of 5: phosphopyruvate hydratase (EC 4.2.1.11). Genes: eno2 (EsVE80_03260, A0A679I901), eno (EsVE80_17220, A0A679ID81)
  (2R)-2-phosphoglycerate = phosphoenolpyruvate + H2O [RHEA:10164]
Step 5 of 5: pyruvate kinase (EC 2.7.1.40). Genes: pyk (EsVE80_15940, A0A679IMR1)
  pyruvate + ATP = phosphoenolpyruvate + ADP + H(+) [RHEA:18157]
